Malonyl-CoA biosynthesis in Terriglobus albidus

Class: Lipid metabolism. Proteins placed by automatic annotation (unreviewed entries).

Sub-pathway: malonyl-CoA from acetyl-CoA
Step 1 of 1: biotin carboxylase (EC 6.3.4.14). Genes: accC (FTW19_15305, A0A5B9EFL6)
  N(6)-biotinyl-L-lysyl-[protein] + hydrogencarbonate + ATP = N(6)-carboxybiotinyl-L-lysyl-[protein] + ADP + phosphate + H(+) [RHEA:13501]
Step 1 of 1: acetyl-CoA carboxytransferase (EC 2.1.3.15). Genes: accD (FTW19_02900, A0A5B9E5I0), accA (FTW19_14800, A0A5B9EED1)
  N(6)-carboxybiotinyl-L-lysyl-[protein] + acetyl-CoA = N(6)-biotinyl-L-lysyl-[protein] + malonyl-CoA [RHEA:54728]
